Organism: Sedimentibacter saalensis. Proteins placed by automatic annotation (unreviewed entries).

Sub-pathway: L-cysteine from L-serine
Step 1 of 2: serine O-acetyltransferase (EC 2.3.1.30). Genes: LY60_01212 (A0A562JE60)
  L-serine + acetyl-CoA = O-acetyl-L-serine + CoA [RHEA:24560]
Step 2 of 2: cysteine synthase (EC 2.5.1.47). Genes: LY60_01213 (A0A562JEK6), LY60_00355 (A0A562JL95)
  O-acetyl-L-serine + hydrogen sulfide = L-cysteine + acetate [RHEA:14829]

Pathway: L-cysteine biosynthesis (amino-acid biosynthesis) in Sedimentibacter saalensis.
